# RNA processing > organelle machinery > RNA modification > C-to-U RNA editing > PPR-type RNA editing factor activities > RNA editing factor (MEF10)

Organism: Carpinus fangiana
Source: MapMan bin assignment (PLAZA 5.0)

Genes assigned to this bin (1):
- Cfa016623

Identifier: 16.11.3.3.4.8
Parent bin: RNA processing > organelle machinery > RNA modification > C-to-U RNA editing > PPR-type RNA editing factor activities
